Target: Nelfe
Organism: Rattus norvegicus (translated from human by orthology)
Evidence: text mining, prediction, high-throughput screens or automatic expansion of pathway diagrams; not curated as such by hand
Identifier: Q6MG75

Text-mined or predicted regulation:
Phosphorylation at Ser115 by Egf [BEL-Large-Corpus; PMID 17081983]; Rps6ka3 [KEA; PMID 17570479]